# Pinene, camphor and geraniol degradation - Desulfosarcina widdelii
KEGG pathway dwd00907
Organism: Desulfosarcina widdelii (Prokaryotes > Bacteria > Thermodesulfobacteriota > Desulfosarcina)
Derived from the reference map by orthology, which does not show that the pathway is active here.
Class: Metabolism > Metabolism of terpenoids and polyketides

## Reactions
* 3-Hydroxy-3-(4-methylpent-3-en-1-yl)glutaryl-CoA => 7-Methyl-3-oxo-6-octenoyl-CoA. 3-Hydroxy-3-(4-methylpent-3-en-1-yl)glutaryl-CoA <=> 7-Methyl-3-oxo-6-octenoyl-CoA + Acetate (R08090, EC 4.1.3.4). Catalysed by hydroxymethylglutaryl-CoA lyase: DSCW_32250, leuA_2 (DSCW_44600), DSCW_60010, DSCW_60480.
* 7-Methyl-3-oxo-6-octenoyl-CoA => 5-Methylhex-4-enoyl-CoA. 7-Methyl-3-oxo-6-octenoyl-CoA + CoA <=> 5-Methylhex-4-enoyl-CoA + Acetyl-CoA (R08091, EC 2.3.1.16). Catalysed by acetyl-CoA acyltransferase: DSCW_45630.
* 5-Methyl-3-oxo-4-hexenoyl-CoA => 3-Methylcrotonyl-CoA. 5-Methyl-3-oxo-4-hexenoyl-CoA + CoA <=> 3-Methylcrotonyl-CoA + Acetyl-CoA (R08095, EC 2.3.1.16). Catalysed by acetyl-CoA acyltransferase: DSCW_45630.

## Other genes on the map
* DSCW_29830: acetyl-CoA acetyltransferase [K00626; EC 2.3.1.9]
